Sphingolipid metabolism - Salicibibacter halophilus
KEGG pathway sale00600
Organism: Salicibibacter halophilus (Prokaryotes > Bacteria > Bacilli > Salicibibacter)
Genes are placed on KEGG's reference pathway by orthology. The organism may not use every step.
Class: Metabolism > Lipid metabolism

Reactions:
GM4 => Galactosylceramide. Galactosylceramide + N-Acetylneuraminate <=> GM4 + H2O (R04018, EC 3.2.1.18). Catalysed by sialidase-1: EPH95_14875.
GM3 => Lactosylceramide. Lactosylceramide + N-Acetylneuraminate <=> GM3 + H2O (R03491, EC 3.2.1.18). Catalysed by sialidase-1: EPH95_14875.
